L-tyrosine biosynthesis in Photobacterium damselae subsp. damselae CIP 102761

Class: Amino-acid biosynthesis. Proteins placed by automatic annotation (unreviewed entries).

Sub-pathway: (4-hydroxyphenyl)pyruvate from prephenate (NAD(+) route)
Step 1 of 1: prephenate dehydrogenase (EC 1.3.1.12); chorismate mutase (EC 5.4.99.5). Genes: VDA_001319 (D0YW14)
  prephenate + NAD(+) = 3-(4-hydroxyphenyl)pyruvate + CO2 + NADH [RHEA:13869]
  chorismate = prephenate [RHEA:13897]
